# Vitamin B6 metabolism - Geovibrio thiophilus
KEGG pathway gtl00750
Organism: Geovibrio thiophilus (Prokaryotes > Bacteria > Deferribacterota > Geovibrio)
Genes are placed on KEGG's reference pathway by orthology. The organism may not use every step.
Class: Metabolism > Metabolism of cofactors and vitamins

## Reactions
- 3-Amino-2-oxopropyl phosphate => Pyridoxine phosphate. 3-Amino-2-oxopropyl phosphate + 1-Deoxy-D-xylulose 5-phosphate <=> Pyridoxine phosphate + Orthophosphate + 2 H2O (R05838, EC 2.6.99.2). Catalysed by pyridoxine 5-phosphate synthase: EP073_06350.
- O-Phospho-4-hydroxy-L-threonine => 4-Hydroxy-L-threonine. O-Phospho-4-hydroxy-L-threonine + H2O <=> 4-Hydroxy-L-threonine + Orthophosphate (R05086, EC 4.2.3.1). Catalysed by threonine synthase: EP073_13195.
